Protein pupylation in Micromonospora endolithica

Class: Protein modification. Proteins placed by automatic annotation (unreviewed entries).

Other members. Genes: pafA (D7223_24690, A0A3A9Z017)
